L-tryptophan biosynthesis

Organism: Elaeis guineensis
Source: OilpalmCyc enzyme list, placed on PMN pathways by enzyme name (computationally predicted pathway/genome database)

Identifier: TRPSYN-PWY
Pathway class: L-tryptophan Biosynthesis
Linked pathways: L-serine -> L-serine biosynthesis I; L-glutamine -> L-glutamine biosynthesis I; 5-phospho-α-D-ribose 1-diphosphate -> PRPP biosynthesis
Evidence in the reference record: experimental

Summary (from the reference record of this pathway):
Tryptophan is an essential amino acid. It is synthesized by plants and microbes. The tryptophan biosynthesis pathway in plants is essentially the same as it occurs in microbes[PMID 7640526]. The primary role of the pathway in microbes is to supply tryptophan for protein biosynthesis. In contrast, plants also use the pathway to provide precursors for the synthesis of plant hormone auxin and plant secondary metabolites including glucosinolates and alkaloids. Like its counterpart in microbes, the plant enzyme, anthranilate synthase, catalyzing the first step of the pathway is feed-back regulated by the end product tryptophan[PMID 7972519]. Interestingly, naturally occurring feedback-insensitive anthranilate synthase has been reported in a few plants[PMID 9625706, 16989878]. Expression of the Arabidopsis anthranilate synthase genes is induced by wounding and pathogen infection[PMID 8400875]. The pathway occurs in the chloroplast[PMID 7890741].

Steps:
1. chorismate + L-glutamine => H+ + anthranilate + L-glutamate + pyruvate (EC 4.1.3.27; ANTHRANSYN-RXN)
   enzyme: anthranilate synthase, encoded by p5.00_sc00164_p0027, p5.00_sc00245_p0002, p5.00_sc00084_p0024, p5.00_sc00317_p0003
2. anthranilate + 5-phospho-α-D-ribose 1-diphosphate => N-(5-phosphoribosyl)-anthranilate + diphosphate (EC 2.4.2.18; PRTRANS-RXN)
   enzyme: anthranilate phosphoribosyl transferase, encoded by p5.00_sc00139_p0007, p5.00_sc00036_p0228
3. N-(5-phosphoribosyl)-anthranilate => 1-(2-carboxyphenylamino)-1-deoxy-D-ribulose 5-phosphate (EC 5.3.1.24; PRAISOM-RXN)
   enzyme: phosphoribosylanthranilate isomerase, encoded by p5.00_sc17234_p0001
4. H+ + 1-(2-carboxyphenylamino)-1-deoxy-D-ribulose 5-phosphate => (1S,2R)-1-C-(indol-3-yl)glycerol 3-phosphate + CO2 + H2O (EC 4.1.1.48; IGPSYN-RXN)
   enzyme: indole-3-glycerol phosphate synthase, encoded by p5.00_sc00068_p0048, p5.00_sc00092_p0014
5. (1S,2R)-1-C-(indol-3-yl)glycerol 3-phosphate => indole + D-glyceraldehyde 3-phosphate (EC 4.1.2.8; RXN0-2381)
   enzyme: indoleglycerol phosphate aldolase, encoded by p5.00_sc00127_p0067, p5.00_sc00072_p0033, p5.00_sc00072_p0034
6. L-serine + indole => L-tryptophan + H2O (EC 4.2.1.122; RXN0-2382)
   enzyme: tryptophan synthase, encoded by p5.00_sc00127_p0067, p5.00_sc00009_p0142, p5.00_sc00072_p0033, p5.00_sc00072_p0034, p5.00_sc00038_p0121, p5.00_sc00044_p0114

Genes (15): p5.00_sc00164_p0027, p5.00_sc00245_p0002, p5.00_sc00084_p0024, p5.00_sc00317_p0003, p5.00_sc00139_p0007, p5.00_sc00036_p0228, p5.00_sc17234_p0001, p5.00_sc00068_p0048, p5.00_sc00092_p0014, p5.00_sc00127_p0067, p5.00_sc00072_p0033, p5.00_sc00072_p0034, p5.00_sc00009_p0142, p5.00_sc00038_p0121, p5.00_sc00044_p0114
